DENND4A
Organism: Homo sapiens
Evidence: text mining, prediction, high-throughput screens or automatic expansion of pathway diagrams; not curated as such by hand
Identifier: Q7Z401
Protein name: C-myc promoter-binding protein

Text-mined or predicted regulation:
Transcription factors without a cited paper, each regulates transcription of DENND4A: CEBPA, ETS1, FOS, FOXA1, GATA2, GATA3, HNF4A, MITF, SOX2, SPI1, TFAP2C [PAZAR, DoRothEA confidence D]; EGR1, STAT1 [ENCODE-proximal, PAZAR, DoRothEA confidence D]; MEF2A, NFKB1 [ENCODE-proximal]; MEIS2, SOX6, TBX21, TGIF2 [ReMap, DoRothEA confidence D]; STAT5B [ARACNe-GTEx, ReMap, DoRothEA confidence C]; ZNF263 [ARACNe-GTEx, ENCODE-proximal, PAZAR, DoRothEA confidence D]